Pentose and glucuronate interconversion in Octadecabacter temperatus

Class: Carbohydrate metabolism. Proteins placed by automatic annotation (unreviewed entries).

Member: mannonate dehydratase (EC 4.2.1.8). Genes: uxuA (OSB_21290, A0A0K0Y6S2)
  D-mannonate = 2-dehydro-3-deoxy-D-gluconate + H2O [RHEA:20097]
Member: glucuronate isomerase (EC 5.3.1.12). Genes: uxaC_1 (OSB_21300, A0A0K0Y6S5)
  aldehydo-D-galacturonate = keto-D-tagaturonate [RHEA:27702]
  D-glucuronate = D-fructuronate [RHEA:13049]
